Organism: Meleagris gallopavo. Proteins placed by automatic annotation (unreviewed entries).

Sub-pathway: thiamine diphosphate from thiamine
Step 1 of 1. Genes: TPK1 (G1MS08)
  thiamine + UTP = thiamine diphosphate + UMP + H(+) [RHEA:79423]

Pathway: thiamine diphosphate biosynthesis (cofactor biosynthesis) in Meleagris gallopavo.
